Organism: Musa acuminata
Source: MapMan bin assignment (PLAZA 5.0)

Genes assigned to this bin (1):
- Ma11_g15830

MapMan bin: RNA processing > pre-mRNA splicing > spliceosome-associated non-snRNP MOS4-associated complex (MAC) > associated components > component MOS2
Identifier: 16.2.5.2.8
Parent bin: RNA processing > pre-mRNA splicing > spliceosome-associated non-snRNP MOS4-associated complex (MAC) > associated components
